N-acetylneuraminate degradation in Domibacillus antri

Class: Amino-sugar metabolism. Proteins placed by automatic annotation (unreviewed entries).

Sub-pathway: D-fructose 6-phosphate from N-acetylneuraminate
Step 5 of 5: glucosamine-6-phosphate deaminase (EC 3.5.99.6). Genes: nagB (BTO30_11970, A0A1Q8Q3L7)
  alpha-D-glucosamine 6-phosphate + H2O = beta-D-fructose 6-phosphate + NH4(+) [RHEA:12172]
